A KEGG organism pathway
Organism: Babesia microti (Eukaryotes > Protists > Alveolates > Apicomplexans)
Genes are placed on KEGG's reference pathway by orthology. The organism may not use every step.

Reactions:
2-Oxoadipate => Glutaryl-CoA. 2-Oxoadipate + CoA + NAD+ <=> Glutaryl-CoA + CO2 + NADH + H+ (R01933, EC 1.2.1.-). Catalysed by dihydrolipoyl dehydrogenase: BMR1_03g04265; 2-oxoglutarate dehydrogenase E2 component (dihydrolipoamide succinyltransferase): BMR1_02g00730.
Acetoacetyl-CoA => Acetyl-CoA. 2 Acetyl-CoA <=> CoA + Acetoacetyl-CoA (R00238, EC 2.3.1.9). Catalysed by acetyl-CoA C-acetyltransferase: BMR1_03g04465.

The pathway described above: Tryptophan metabolism - Babesia microti
KEGG pathway bmic00380
Class: Metabolism > Amino acid metabolism
